RNA biosynthesis > transcriptional regulation > transcriptional co-activator (BET/GTE)
Sorghum bicolor, MapMan bin assignment (PLAZA 5.0)

Identifier: 15.5.52
Parent bin: RNA biosynthesis > transcriptional regulation

Genes assigned to this bin (10):
- LOC110437107 (transcription factor GTE7-like)
- LOC8066134 (transcription factor GTE9)
- LOC110435814 (bromodomain testis-specific protein-like)
- LOC8080730 (transcription factor GTE9)
- LOC8054956 (transcription factor GTE4)
- LOC8081417 (transcription factor GTE4)
- LOC8068418 (transcription factor GTE1)
- LOC8077574 (transcription factor GTE10)
- LOC8072149 (transcription factor GTE8)
- LOC8078332 (transcription factor GTE4)
